A KEGG organism pathway
Organism: Arthrobacter citreus (Prokaryotes > Bacteria > Actinomycetota > Arthrobacter)
Genes are placed on KEGG's reference pathway by orthology. The organism may not use every step.

Reaction sequence 1 (genes listed for only part of it):
(1) L-Aspartate => 4-Phospho-L-aspartate. ATP + L-Aspartate <=> ADP + 4-Phospho-L-aspartate (R00480, EC 2.7.2.4). Catalysed by aspartate kinase: HPK19_23165, HPK19_01455, dapG (HPK19_09385).
(2) 4-Phospho-L-aspartate => L-Aspartate 4-semialdehyde. L-Aspartate 4-semialdehyde + Orthophosphate + NADP+ <=> 4-Phospho-L-aspartate + NADPH + H+ (R02291, EC 1.2.1.11). Catalysed by aspartate-semialdehyde dehydrogenase: asd (HPK19_09390).
(3) L-Aspartate 4-semialdehyde => (2S,4S)-4-Hydroxy-2,3,4,5-tetrahydrodipicolinate. L-Aspartate 4-semialdehyde + Pyruvate <=> (2S,4S)-4-Hydroxy-2,3,4,5-tetrahydrodipicolinate + H2O (R10147, EC 4.3.3.7). Catalysed by 4-hydroxy-tetrahydrodipicolinate synthase: dapA (HPK19_09380).
(4) (2S,4S)-4-Hydroxy-2,3,4,5-tetrahydrodipicolinate => 2,3,4,5-Tetrahydrodipicolinate. 2,3,4,5-Tetrahydrodipicolinate + NAD+ + H2O <=> (2S,4S)-4-Hydroxy-2,3,4,5-tetrahydrodipicolinate + NADH + H+ (R04198, EC 1.17.1.8). Catalysed by 4-hydroxy-tetrahydrodipicolinate reductase: HPK19_02995. Alternatively: 2,3,4,5-Tetrahydrodipicolinate + NADP+ + H2O <=> (2S,4S)-4-Hydroxy-2,3,4,5-tetrahydrodipicolinate + NADPH + H+ (R04199, EC 1.17.1.8). Catalysed by 4-hydroxy-tetrahydrodipicolinate reductase: HPK19_02995.
(5) 2,3,4,5-Tetrahydrodipicolinate => N-Acetyl-L-2-amino-6-oxopimelate. 2,3,4,5-Tetrahydrodipicolinate + Acetyl-CoA + H2O <=> N-Acetyl-L-2-amino-6-oxopimelate + CoA (R04364, EC 2.3.1.89). Catalysed by tetrahydrodipicolinate N-acetyltransferase: dapD (HPK19_10425).
(6) N-Acetyl-L-2-amino-6-oxopimelate => N6-Acetyl-LL-2,6-diaminoheptanedioate. N6-Acetyl-LL-2,6-diaminoheptanedioate + 2-Oxoglutarate <=> N-Acetyl-L-2-amino-6-oxopimelate + L-Glutamate (R04467, EC 2.6.1.-). Catalysed by aminotransferase: HPK19_10510.
(7) N6-Acetyl-LL-2,6-diaminoheptanedioate <=> LL-2,6-Diaminoheptanedioate. N6-Acetyl-LL-2,6-diaminoheptanedioate + H2O <=> Acetate + LL-2,6-Diaminoheptanedioate (R02733, EC 3.5.1.47). Catalysed by N-acetyldiaminopimelate deacetylase: HPK19_10420.
(8) LL-2,6-Diaminoheptanedioate <=> meso-2,6-Diaminoheptanedioate. Reaction R02735. No gene is listed for this step.
(9) meso-2,6-Diaminoheptanedioate => L-Lysine. meso-2,6-Diaminoheptanedioate <=> L-Lysine + CO2 (R00451, EC 4.1.1.20). Catalysed by diaminopimelate decarboxylase: lysA (HPK19_18995).

Reaction sequence 2 (genes listed for only part of it):
(1) L-Aspartate => 4-Phospho-L-aspartate. Reaction R00480 (HPK19_23165, HPK19_01455, dapG), as in step 1 of reaction sequence 1.
(2) 4-Phospho-L-aspartate => L-Aspartate 4-semialdehyde. Reaction R02291 (asd), as in step 2 of reaction sequence 1.
(3) L-Aspartate 4-semialdehyde => (2S,4S)-4-Hydroxy-2,3,4,5-tetrahydrodipicolinate. Reaction R10147 (dapA), as in step 3 of reaction sequence 1.
(4) (2S,4S)-4-Hydroxy-2,3,4,5-tetrahydrodipicolinate => 2,3,4,5-Tetrahydrodipicolinate. Reaction R04198 (HPK19_02995), as in step 4 of reaction sequence 1. Alternatively: Reaction R04199 (HPK19_02995), as in step 4 of reaction sequence 1.
(5) 2,3,4,5-Tetrahydrodipicolinate => N-Succinyl-2-L-amino-6-oxoheptanedioate. Reaction R04365. No gene is listed for this step.
(6) N-Succinyl-2-L-amino-6-oxoheptanedioate <=> N-Succinyl-LL-2,6-diaminoheptanedioate. N-Succinyl-LL-2,6-diaminoheptanedioate + 2-Oxoglutarate <=> N-Succinyl-2-L-amino-6-oxoheptanedioate + L-Glutamate (R04475, EC 2.6.1.17). Catalysed by acetylornithine/N-succinyldiaminopimelate aminotransferase: HPK19_06770.
(7) N-Succinyl-LL-2,6-diaminoheptanedioate => LL-2,6-Diaminoheptanedioate. N-Succinyl-LL-2,6-diaminoheptanedioate + H2O <=> Succinate + LL-2,6-Diaminoheptanedioate (R02734, EC 3.5.1.18). Catalysed by succinyl-diaminopimelate desuccinylase: pepV (HPK19_22090).
(8) LL-2,6-Diaminoheptanedioate <=> meso-2,6-Diaminoheptanedioate. Reaction R02735. No gene is listed for this step.
(9) meso-2,6-Diaminoheptanedioate => L-Lysine. Reaction R00451 (lysA), as in step 9 of reaction sequence 1.

Further reactions:
- 2-Oxoadipate <=> L-2-Aminoadipate. L-2-Aminoadipate + 2-Oxoglutarate <=> 2-Oxoadipate + L-Glutamate (R01939, EC 2.6.1.39). Catalysed by 2-aminoadipate transaminase: HPK19_05775.
- meso-2,6-Diaminoheptanedioate => UDP-N-acetylmuramoyl-L-alanyl-gamma-D-glutamyl-meso-2,6-diaminopimelate. ATP + UDP-N-acetylmuramoyl-L-alanyl-D-glutamate + meso-2,6-Diaminoheptanedioate <=> ADP + Orthophosphate + UDP-N-acetylmuramoyl-L-alanyl-gamma-D-glutamyl-meso-2,6-diaminopimelate (R02788, EC 6.3.2.13). Catalysed by UDP-N-acetylmuramoyl-L-alanyl-D-glutamate--2,6-diaminopimelate ligase: HPK19_10045.
- UDP-N-acetylmuramoyl-L-alanyl-gamma-D-glutamyl-meso-2,6-diaminopimelate => UDP-N-acetylmuramoyl-L-alanyl-D-glutamyl-6-carboxy-L-lysyl-D-alanyl-D-alanine. ATP + UDP-N-acetylmuramoyl-L-alanyl-gamma-D-glutamyl-meso-2,6-diaminopimelate + D-Alanyl-D-alanine <=> ADP + Orthophosphate + UDP-N-acetylmuramoyl-L-alanyl-D-glutamyl-6-carboxy-L-lysyl-D-alanyl-D-alanine (R04617, EC 6.3.2.10). Catalysed by UDP-N-acetylmuramoyl-tripeptide--D-alanyl-D-alanine ligase: HPK19_19030.
- L-Homoserine <=> L-Aspartate 4-semialdehyde. L-Homoserine + NAD+ <=> L-Aspartate 4-semialdehyde + NADH + H+ (R01773, EC 1.1.1.3). Catalysed by homoserine dehydrogenase: HPK19_06595.
- L-Homoserine <=> L-Aspartate 4-semialdehyde. L-Homoserine + NADP+ <=> L-Aspartate 4-semialdehyde + NADPH + H+ (R01775, EC 1.1.1.3). Catalysed by homoserine dehydrogenase: HPK19_06595.

Compounds on the reference map, across all species:
Acetyl-CoA; 2-Oxoglutarate; L-Lysine; L-Aspartate; L-Homoserine; 2-Oxoadipate; L-Aspartate 4-semialdehyde; N6-(L-1,3-Dicarboxypropyl)-L-lysine; LL-2,6-Diaminoheptanedioate; meso-2,6-Diaminoheptanedioate; L-2-Aminoadipate; (R)-2-Hydroxybutane-1,2,4-tricarboxylate; 4-Phospho-L-aspartate; L-2-Amino-6-oxoheptanedioate; 2,3,4,5-Tetrahydrodipicolinate; (Z)-But-1-ene-1,2,4-tricarboxylate; L-2-Aminoadipate 6-semialdehyde; N6-Acetyl-LL-2,6-diaminoheptanedioate; N-Succinyl-LL-2,6-diaminoheptanedioate; N-Succinyl-2-L-amino-6-oxoheptanedioate; UDP-N-acetylmuramoyl-L-alanyl-gamma-D-glutamyl-meso-2,6-diaminopimelate; UDP-N-acetylmuramoyl-L-alanyl-D-glutamyl-6-carboxy-L-lysyl-D-alanyl-D-alanine; alpha-Aminoadipoyl-S-acyl enzyme; N-Acetyl-L-2-amino-6-oxopimelate; L-2-Aminoadipate adenylate; Homoisocitrate; L-Pyrrolysine; LysW-gamma-L-alpha-aminoadipate; LysW-gamma-L-alpha-aminoadipyl 6-phosphate; LysW-gamma-L-alpha-aminoadipate 6-semialdehyde; LysW-gamma-L-lysine; (2S,4S)-4-Hydroxy-2,3,4,5-tetrahydrodipicolinate; (2R,3R)-3-Methylornithine; (2R,3R)-3-Methylornithinyl-N6-lysine; (2R,3R)-3-Methylglutamyl-5-semialdehyde-N6-lysine

Name of this pathway: Lysine biosynthesis - Arthrobacter citreus
KEGG pathway acit00300
Class: Metabolism > Amino acid metabolism

Related pathways:
- Glycolysis / Gluconeogenesis; Citrate cycle (TCA cycle); Alanine, aspartate and glutamate metabolism; Glycine, serine and threonine metabolism; Lysine degradation; Peptidoglycan biosynthesis; Pyruvate metabolism
